# Cellular respiration > tricarboxylic acid cycle > 2-oxoglutarate dehydrogenase complex > dihydrolipoamide dehydrogenase component E3

Organism: Manihot esculenta
Source: MapMan bin assignment (MapMan store resource 540)

Genes assigned to this bin (1):
- LOC110612238 (dihydrolipoyl dehydrogenase 1, mitochondrial)

Identifier: 2.3.4.3
Parent bin: Cellular respiration > tricarboxylic acid cycle > 2-oxoglutarate dehydrogenase complex
